Regulation of seed germination and coleoptile growth under submergence and normal gravity environment

Organism: Brassica oleracea
Source: Plant Reactome R-BOL-9826782; GO: gravitropism (GO:0009630)

Inferred computationally, by protein orthology, from the curated rice pathway; names of forms and residue numbers follow that pathway's proteins.

Part of: Gravitropism under normal or artificial gravity environments

Steps (the source gives no order; links and order are inferred where one step's product is used by another):

1. Expression of OSH15
Outputs: OSH15 (LOC106329208)
Compartment: nucleoplasm
Followed by: step 4

2. Expression of OSTCP18
Outputs: Homologues of OSTCP18
Compartment: nucleoplasm
Where:
  Homologues of OSTCP18 = any of LOC106332575, LOC106325320, LOC106303886
Followed by: step 4

3. Expression of PCF8
Outputs: Homologues of PCF8
Compartment: nucleoplasm
Where:
  Homologues of PCF8 = any of PCF8 (LOC106314508), PCF8 (LOC106294868), PCF8 (LOC106306932), PCF8 (LOC106328988)
Followed by: step 4

4. Expression of OSERF32
Outputs: Homologues of OSERF32
Compartment: nucleoplasm
Activated by: Homologues of PCF8 | OSH15 (LOC106329208) | Homologues of OSTCP18
Where:
  Homologues of OSERF32 = any of LOC106332083, LOC106339733, LOC106299467, LOC106340117, LOC106310521
Followed by: step 11

5. Expression of EREBP129
Outputs: Homologues of EREBP129
Compartment: nucleoplasm
Where:
  Homologues of EREBP129 = any of EREBP129 (LOC106343158), EREBP129 (LOC106325668)
Followed by: step 6

6. Expression of OsYABBY6
Outputs: Homologues of OsYABBY6
Compartment: nucleoplasm
Activated by: Homologues of EREBP129
Where:
  Homologues of OsYABBY6 = any of OsYABBY6 (LOC106308013), OsYABBY6 (LOC106309720), OsYABBY6 (LOC106343868)

7. Expression of OSH1
Outputs: LOC106329208
Compartment: nucleoplasm
Followed by: step 11

8. Expression of OSNAC1
Outputs: Homologues of OsNAC2
Compartment: nucleoplasm
Where:
  Homologues of OsNAC2 = any of LOC106298602, LOC106315933, LOC106319699, LOC106303829
Followed by: step 11

9. Expression of OSWRKY71
Outputs: Homologues of Os06g0649000
Compartment: nucleoplasm
Where:
  Homologues of Os06g0649000 = any of LOC106301364, LOC106327894, LOC106296409, LOC106332273, LOC106296755, LOC106343768
Followed by: step 11

10. Expression of OSWRKY74
Outputs: LOC106305989
Compartment: nucleoplasm
Followed by: step 11

11. Expression of OSBBX6
Outputs: Homologues of OsBBX6
Compartment: nucleoplasm
Activated by: Homologues of DREB1G | Homologues of OSERF32 | LOC106329208 | Homologues of OsNAC2 | Homologues of Os06g0649000 | LOC106305989
Where:
  Homologues of OsBBX6 = any of LOC106335392, LOC106324853, LOC106296703, LOC106296383, LOC106296727
  Homologues of DREB1G = any of DREB1G (LOC106310505), DREB1G (LOC106315670), DREB1G (LOC106310149), DREB1G (LOC106310202), DREB1G (Bo01335s010), DREB1G (LOC106293014), DREB1G (LOC106331925), DREB1G (LOC106303527)

12. Expression of OsJMJ-C4
Outputs: LOC106295854
Compartment: nucleoplasm

13. Expression of DCA1
Outputs: Homologues of DCA1
Compartment: nucleoplasm
Where:
  Homologues of DCA1 = any of Bo00916s040, LOC106329095

14. Expression of Os02g0646200
Outputs: Homologues of OsBBX6
Compartment: nucleoplasm

15. Expression of Os02g0713700
Outputs: Homologues of Os02g0713700
Compartment: nucleoplasm
Where:
  Homologues of Os02g0713700 = any of LOC106344313, LOC106310013, LOC106294220, LOC106299026, LOC106299126, LOC106325045, LOC106304003

16. Expression of Os05g0589400
Outputs: Homologues of Os05g0589400
Compartment: nucleoplasm
Where:
  Homologues of Os05g0589400 = any of LOC106316480, LOC106332346

17. Expression of OSERF20
Outputs: Homologues of OSERF20
Compartment: nucleoplasm
Where:
  Homologues of OSERF20 = any of LOC106316545, LOC106316143, LOC106333802, Bo9g028820, Bo2g048150, LOC106310641

18. Expression of OSCOL16
Outputs: Homologues of OSCOL16
Compartment: nucleoplasm
Where:
  Homologues of OSCOL16 = any of LOC106295685, LOC106301745, LOC106333427, LOC106306875, LOC106300911, LOC106319164

19. Expression of OSMYB48
Outputs: Homologues of OSMYB48
Compartment: nucleoplasm
Where:
  Homologues of OSMYB48 = any of LOC106325208, LOC106315823, LOC106331478, LOC106331608

20. Expression of OSMYB61
Outputs: Homologues of OsMYB61
Compartment: nucleoplasm
Where:
  Homologues of OsMYB61 = any of LOC106293525, LOC106310700

21. Expression of HSFB4A
Outputs: Homologues of HSFB4A
Compartment: nucleoplasm
Where:
  Homologues of HSFB4A = any of HSFB4A (LOC106298350), HSFB4A (LOC106310514)

22. Expression of HOX12
Outputs: Homologues of HOX12/ OsGT1
Compartment: nucleoplasm
Where:
  Homologues of HOX12/ OsGT1 = any of HOX12/ OsGT1 (LOC106304674), HOX12/ OsGT1 (LOC106292870), HOX12/ OsGT1 (LOC106304061), HOX12/ OsGT1 (LOC106333453), HOX12/ OsGT1 (LOC106316388), HOX12/ OsGT1 (LOC106304652), HOX12/ OsGT1 (LOC106327422), HOX12/ OsGT1 (LOC106316749)

23. Expression of OsbHLH96
Outputs: Homologues of OsbHLH96
Compartment: nucleoplasm
Where:
  Homologues of OsbHLH96 = any of LOC106304187, LOC106310383, LOC106293423, LOC106319775, LOC106325035, LOC106297040, LOC106296613, LOC106316735

Participating genes (90): Bo00916s040, Bo01335s010, Bo2g048150, Bo9g028820, LOC106292870, LOC106293014, LOC106293423, LOC106293525, LOC106294220, LOC106294868, LOC106295685, LOC106295854, LOC106296383, LOC106296409, LOC106296613, LOC106296703, LOC106296727, LOC106296755, LOC106297040, LOC106298350, LOC106298602, LOC106299026, LOC106299126, LOC106299467, LOC106300911, LOC106301364, LOC106301745, LOC106303527, LOC106303829, LOC106303886, LOC106304003, LOC106304061, LOC106304187, LOC106304652, LOC106304674, LOC106305989, LOC106306875, LOC106306932, LOC106308013, LOC106309720, LOC106310013, LOC106310149, LOC106310202, LOC106310383, LOC106310505, LOC106310514, LOC106310521, LOC106310641, LOC106310700, LOC106314508, LOC106315670, LOC106315823, LOC106315933, LOC106316143, LOC106316388, LOC106316480, LOC106316545, LOC106316735, LOC106316749, LOC106319164, LOC106319699, LOC106319775, LOC106324853, LOC106325035, LOC106325045, LOC106325208, LOC106325320, LOC106325668, LOC106327422, LOC106327894, LOC106328988, LOC106329095, LOC106329208, LOC106331478, LOC106331608, LOC106331925, LOC106332083, LOC106332273, LOC106332346, LOC106332575, LOC106333427, LOC106333453, LOC106333802, LOC106335392, LOC106339733, LOC106340117, LOC106343158, LOC106343768, LOC106343868, LOC106344313